# Galactose metabolism - Methanobrevibacter smithii
KEGG pathway msi00052
Organism: Methanobrevibacter smithii (Prokaryotes > Archaea > Methanobacteriota > Methanobrevibacter)
Genes are placed on KEGG's reference pathway by orthology. The organism may not use every step.
Class: Metabolism > Carbohydrate metabolism

[UDP-Galf biosynthesis, UDP-Glc => UDP-Galf (module M01004, complete in this genome)]
Step 1: UDP-glucose <=> UDP-alpha-D-galactose (R00291, EC 5.1.3.2). Catalysed by UDP-glucose 4-epimerase: Msm_1702, Msm_0327.
Step 2: UDP-alpha-D-galactose <=> UDP-alpha-D-galactofuranose (R00505, EC 5.4.99.9). Catalysed by UDP-galactopyranose mutase: Msm_1502.

[Further reactions]
* D-Glucose 1-phosphate <=> UDP-glucose. UTP + D-Glucose 1-phosphate <=> Diphosphate + UDP-glucose (R00289, EC 2.7.7.9). Catalysed by UTP--glucose-1-phosphate uridylyltransferase: Msm_1604.
* D-Glucose 1-phosphate <=> alpha-D-Glucose 6-phosphate (R00959, EC 5.4.2.2). Catalysed by phosphomannomutase / phosphoglucomutase: Msm_0648.

[Modules complete in this genome]
* UDP-Galf biosynthesis, UDP-Glc => UDP-Galf (M01004)
